Taurine and hypotaurine metabolism in unclassified Holdemanella (metagenomic species pangenome msp_1240)
Subsystem of Gut microbiome atlas model msp_1240, a genome-scale metabolic model of unclassified Holdemanella (metagenomic species pangenome msp_1240). It holds 3 reactions.
The model file names no subsystems; reactions are grouped by the subsystem or pathway that their identifiers have in BiGG, VMH, KEGG or MetaCyc, so a group may be only a fragment of its pathway.

1. ATP:acetate phosphotransferase (rxn00225), EC 2.7.2.1, 2.7.2.15
   ADP + Acetylphosphate → ATP + Acetate + H+  (cytosol)

2. rxn01758
   H2O + NAD + 3-Sulfinoalanine → NADH + H+ + L-Cysteate  (cytosol)

3. (5-Glutamyl)-peptide:amino-acid 5-glutamyltransferase (rxn06025), EC 2.3.2.2
   H+ + Taurine + (5-L-Glutamyl)-peptide ⇌ 5-Glutamyl-taurine + Peptide  (cytosol)